Regulation of seed size

Organism: Cicer arietinum
Source: Plant Reactome R-CAR-9035605

Inferred computationally, by protein orthology, from the curated rice pathway; names of forms and residue numbers follow that pathway's proteins.

Part of: Seed development
Contains the pathways:
- Brassinosteroid signaling
- Auxin signalling

Steps (the source gives no order; links and order are inferred where one step's product is used by another):

Step 1: Localization of GRF4
Inputs: Ca_00772 [cytosol]
Outputs: Ca_00772 [nucleoplasm]
Next: step 2

Step 2: GRF4 and GIF1 (Transcription factor:coactivator) complex formation
Inputs: Ca_00772 + Homologues of GIF1
Outputs: GRF4:GIF1
Location: nucleoplasm
Where:
  Homologues of GIF1 = any of Ca_03768, Ca_01247
  GRF4:GIF1 = complex of Ca_00772, Homologues of GIF1

Step 3: Localization of SPL14
Inputs: Homologues of IPA1 (SPL14) [cytosol]
Outputs: Homologues of IPA1 (SPL14) [nucleoplasm]
Where:
  Homologues of IPA1 (SPL14) = any of Ca_14202, Ca_07299, Ca_19450, Ca_24655, Ca_19449

Step 4: Localization of SPL16
Inputs: Ca_24733 [cytosol]
Outputs: Ca_24733 [nucleoplasm]

Step 5: Localization of GRF6
Inputs: Ca_09216 [cytosol]
Outputs: Ca_09216 [nucleoplasm]

Participating genes (sub-pathways included) (82): Ca_00010, Ca_00347, Ca_00467, Ca_00772, Ca_00906, Ca_01052, Ca_01125, Ca_01247, Ca_01442, Ca_01754, Ca_01950, Ca_02075, Ca_02468, Ca_02469, Ca_02541, Ca_02760, Ca_02782, Ca_02899, Ca_02979, Ca_03093, Ca_03128, Ca_03207, Ca_03419, Ca_03430, Ca_03558, Ca_03648, Ca_03756, Ca_03768, Ca_04963, Ca_05025, Ca_05681, Ca_05876, Ca_05956, Ca_05981, Ca_06352, Ca_06494, Ca_07094, Ca_07158, Ca_07299, Ca_07717, Ca_08566, Ca_08738, Ca_09216, Ca_09826, Ca_09951, Ca_10104, Ca_10136, Ca_10344, Ca_10748, Ca_11234, Ca_11527, Ca_12139, Ca_12344, Ca_12924, Ca_12925, Ca_14202, Ca_15089, Ca_15200, Ca_15757, Ca_16539, Ca_16811, Ca_17136, Ca_17595, Ca_18688, Ca_18774, Ca_19166, Ca_19269, Ca_19289, Ca_19449, Ca_19450, Ca_19481, Ca_19538, Ca_21576, Ca_21676, Ca_22026, Ca_23059, Ca_23764, Ca_24171, Ca_24554, Ca_24655, Ca_24733, Ca_26121